Nucleotide-sugar metabolism in Enterococcus rivorum

Class: Carbohydrate metabolism. Proteins placed by automatic annotation (unreviewed entries).

Member: UTP--glucose-1-phosphate uridylyltransferase (EC 2.7.7.9). Genes: BCR26_14875 (A0A1E5KW19)
  alpha-D-glucose 1-phosphate + UTP + H(+) = UDP-alpha-D-glucose + diphosphate [RHEA:19889]
